Inorganic Ion Transport and Metabolism in Kocuria salsicia G1
Subsystem of EMBL GEMs Kocuria salsicia G1, a genome-scale metabolic model of Kocuria salsicia G1. It holds 34 reactions and 16 genes.
The model file names no subsystems; reactions are grouped by the subsystem or pathway that their identifiers have in BiGG, VMH, KEGG or MetaCyc, so a group may be only a fragment of its pathway.

reaction | equation | compartment | EC | gene rule | PMID
Calcium (Ca+2) transport out via proton antiport (periplasm) | Calcium [cytosol] + H+ [periplasm] => H+ [cytosol] + Calcium [periplasm] | several | - | WP_055086055.1 | -
Enterochelin Esterase | Enterochelin + 3 H2O => 3 2,3-dihydroxybenzoylserine + 3 H+ | cytosol | 3.1.1 | WP_055085362.1 | -
FMNH2-dependent monooxygenase (methanesulfonate) | Reduced FMN + Methanesulfonate + O2 => Formaldehyde + FMN + H+ + H2O + Sulfite | cytosol | 1.14.14.5 | WP_055085289.1 | -
Iron (II) transport in via proton symport (periplasm) | Fe2+ [periplasm] + H+ [periplasm] => Fe2+ [cytosol] + H+ [cytosol] | several | - | WP_062628004.1 | -
Fe-enterobactin transport via ABC system (periplasm) | ATP [cytosol] + H2O [cytosol] + Fe-enterobactin [periplasm] => ADP [cytosol] + Fe-enterobactin [cytosol] + H+ [cytosol] + Phosphate [cytosol] | several | 3.6.3.34 | WP_055085264.1 and WP_055085266.1 and WP_055085293.1 and WP_083482500.1 | -
Enterochelin Esterase (Fe containing) | Fe-enterobactin + 3 H2O => 3 2,3-dihydroxybenzoylserine + Fe3+ + 3 H+ | cytosol | - | WP_055085362.1 | -
Enterochelin transport (secretion periplasm) | Enterochelin [periplasm] + H+ [periplasm] => H+ [cytosol] + Enterochelin [extracellular space] | several | - | - | -
Ferroxidase | 4 Fe2+ + 4 H+ + O2 => 4 Fe3+ + 2 H2O | periplasm | 1.16.3.1 | WP_055085627.1 | -
Mercury (Hg+2) ABC transporter (periplasm) | ATP [cytosol] + H2O [cytosol] + Hg2+ [cytosol] => ADP [cytosol] + H+ [cytosol] + Phosphate [cytosol] + Hg2+ [periplasm] | several | - | WP_055084180.1 | -
Magnesium (Mg+2) transport in/out via proton antiport (periplasm) | 2 H+ [cytosol] + Magnesium [periplasm] <=> Magnesium [cytosol] + 2 H+ [periplasm] | several | - | - | -
Magnesium (Mg+2) ABC transporter (ubtake, periplasm) | ATP [cytosol] + H2O [cytosol] + Magnesium [periplasm] => ADP [cytosol] + H+ [cytosol] + Magnesium [cytosol] + Phosphate [cytosol] | several | 3.6.3.2 | WP_055086554.1 | -
Manganese (Mn+2) transport out via proton antiport (periplasm) | Mn2+ [cytosol] + H+ [periplasm] => H+ [cytosol] + Mn2+ [periplasm] | several | - | WP_055086422.1 | -
Sodium proton antiporter (H:NA is 2) (periplasm) | Sodium [cytosol] + 2 H+ [periplasm] => 2 H+ [cytosol] + Sodium [periplasm] | several | - | WP_055084337.1 | -
Sodium transport out via proton antiport (cytoplasm to periplasm) | Sodium [cytosol] + H+ [periplasm] => H+ [cytosol] + Sodium [periplasm] | several | - | WP_055083548.1 or WP_055086055.1 | -
Ammonia reversible transport (periplasm) | Ammonium [periplasm] <=> Ammonium [cytosol] | several | - | none (spontaneous) | -
Nickle (Ni+2) ABC transporter (periplasm) | ATP [cytosol] + H2O [cytosol] + Nickel [cytosol] => ADP [cytosol] + H+ [cytosol] + Phosphate [cytosol] + Nickel [periplasm] | several | 3.6.3.24 | WP_055084180.1 | -
Nickle (Ni+2) transport out via proton antiport (periplasm) | Nickel [cytosol] + H+ [periplasm] => H+ [cytosol] + Nickel [periplasm] | several | - | WP_055086422.1 | -
Nitrite transport in via proton symport, reversible (periplasm) | H+ [periplasm] + Nitrite [periplasm] <=> H+ [cytosol] + Nitrite [cytosol] | several | - | WP_055082389.1 | -
O2 transport via diffusion (periplasm) | O2 [periplasm] <=> O2 [cytosol] | several | - | none (spontaneous) | -
Salmochelin S4 Fe III transport via ABC system periplasm | ATP [cytosol] + H2O [cytosol] + Salmochelin-S4-Fe-III [periplasm] => ADP [cytosol] + H+ [cytosol] + Phosphate [cytosol] + Salmochelin-S4-Fe-III [cytosol] | several | - | WP_055085264.1 and WP_055085266.1 and WP_055085293.1 and WP_083482500.1 | -
Salmochelin S4 Fe III reduction Fe III unloading | Reduced FMN + 2 Salmochelin-S4-Fe-III => 2 Fe2+ + FMN + 2 H+ + 2 Salmochelin-S4 | cytosol | - | - | -
Salmochelin S4 transport secretion periplasm | H+ [periplasm] + Salmochelin-S4 [periplasm] => H+ [cytosol] + Salmochelin-S4 [extracellular space] | several | - | - | -
Zinc (Zn+2) ABC transporter, efflux (periplasm) | ATP [cytosol] + H2O [cytosol] + Zinc [cytosol] => ADP [cytosol] + H+ [cytosol] + Phosphate [cytosol] + Zinc [periplasm] | several | 3.6.3.5 | WP_055084180.1 | -
Zinc (Zn+2) transport out via proton antiport (periplasm) | Zinc [cytosol] + H+ [periplasm] => H+ [cytosol] + Zinc [periplasm] | several | - | WP_055086422.1 | -
Cadmium (Cd+2) ABC transporter (periplasm) | ATP [cytosol] + Cadmium [cytosol] + H2O [cytosol] => ADP [cytosol] + H+ [cytosol] + Phosphate [cytosol] + Cadmium [periplasm] | several | 3.6.3.46 | WP_055084180.1 | -
Cadmium (+2) transport in via permease (no H+) | Cadmium [periplasm] => Cadmium [cytosol] | several | - | - | -
Cadmium (Cd+2) transport out via proton antiport (periplasm) | Cadmium [cytosol] + H+ [periplasm] => H+ [cytosol] + Cadmium [periplasm] | several | - | WP_055086422.1 | -
Cobalt (Co+2) ABC transporter (periplasm) | ATP [cytosol] + Co2+ [cytosol] + H2O [cytosol] => ADP [cytosol] + H+ [cytosol] + Phosphate [cytosol] + Co2+ [periplasm] | several | - | WP_055084180.1 | -
Cobalt II transport via ABC system periplasm I | ATP [cytosol] + H2O [cytosol] + Co2+ [periplasm] => ADP [cytosol] + Co2+ [cytosol] + H+ [cytosol] + Phosphate [cytosol] | several | - | - | -
Cobalt (Co+2) transport out via proton antiport (periplasm) | Co2+ [cytosol] + H+ [periplasm] => H+ [cytosol] + Co2+ [periplasm] | several | - | WP_055086422.1 | -
Copper (Cu+2) ABC transporter (periplasm) | ATP [cytosol] + Cu2+ [cytosol] + H2O [cytosol] => ADP [cytosol] + H+ [cytosol] + Phosphate [cytosol] + Cu2+ [periplasm] | several | 3.6.3.4 | WP_055084180.1 | -
Copper transport in via permease (no H+) | Cu2+ [periplasm] => Cu2+ [cytosol] | several | - | - | -
Potassium transport in via proton symport (periplasm) | H+ [periplasm] + Potassium [periplasm] => H+ [cytosol] + Potassium [cytosol] | several | - | WP_083482442.1 | -
Potassium transport out via proton antiport (periplasm) | Potassium [cytosol] + H+ [periplasm] => H+ [cytosol] + Potassium [periplasm] | several | - | WP_055083548.1 or WP_055086055.1 | -